# RNA processing > RNA modification > tRNA methylation > TRM8-TRM82 tRNA guanosine-methyltransferase complex

Organism: Cardamine hirsuta
Source: MapMan bin assignment (PLAZA 5.0)

RNA processing > RNA modification > tRNA methylation > TRM8-TRM82 tRNA guanosine-methyltransferase complex > component TRM8 (1):
- CARHR188610

RNA processing > RNA modification > tRNA methylation > TRM8-TRM82 tRNA guanosine-methyltransferase complex > component TRM82 (1):
- CARHR002460

Identifier: 16.5.7.3
Parent bin: RNA processing > RNA modification > tRNA methylation
Child terms with annotated genes: RNA processing > RNA modification > tRNA methylation > TRM8-TRM82 tRNA guanosine-methyltransferase complex > component TRM8 (1); RNA processing > RNA modification > tRNA methylation > TRM8-TRM82 tRNA guanosine-methyltransferase complex > component TRM82 (1)
